AMP biosynthesis via de novo pathway in Wenyingzhuangia marina

Class: Purine metabolism. Proteins placed by automatic annotation (unreviewed entries).

Sub-pathway: AMP from IMP
Step 1 of 2: adenylosuccinate synthase (EC 6.3.4.4). Genes: purA (SAMN05444281_2041, A0A1M5VXS2)
  IMP + L-aspartate + GTP = N(6)-(1,2-dicarboxyethyl)-AMP + GDP + phosphate + 2 H(+) [RHEA:15753]
Step 2 of 2: adenylosuccinate lyase (EC 4.3.2.2). Genes: SAMN05444281_2263 (A0A1M5W7D1)
  N(6)-(1,2-dicarboxyethyl)-AMP = fumarate + AMP [RHEA:16853]
  (2S)-2-[5-amino-1-(5-phospho-beta-D-ribosyl)imidazole-4-carboxamido]succinate = 5-amino-1-(5-phospho-beta-D-ribosyl)imidazole-4-carboxamide + fumarate [RHEA:23920]
